# Dca54105 targets

Organism: Dianthus caryophyllus
Source: PlantRegMap
Method: promoter scan with the factor's binding motif, no further support

Genes with the motif in their promoter (563):
Dca10013, Dca10175, Dca10387, Dca10715, Dca11120, Dca11153, Dca11270, Dca11336, Dca11415, Dca11672, Dca11744, Dca12124, Dca12172, Dca12239, Dca12534, Dca12613, Dca12623, Dca12705, Dca12799, Dca12821, Dca13037, Dca13337, Dca13354, Dca13615, Dca13623,
Dca13633, Dca13682, Dca13687, Dca13774, Dca13823, Dca13932, Dca13996, Dca14360, Dca14534, Dca14824, Dca14986, Dca15125, Dca15126, Dca15131, Dca15132, Dca15161, Dca1524, Dca1547, Dca15481, Dca15548, Dca15624, Dca15682, Dca15683, Dca15981, Dca16030,
Dca16251, Dca16365, Dca16386, Dca16552, Dca1658, Dca16667, Dca16804, Dca16914, Dca16970, Dca17076, Dca17086, Dca17210, Dca1726, Dca17274, Dca17389, Dca17520, Dca17666, Dca17866, Dca17908, Dca18011, Dca18398, Dca18418, Dca18508, Dca18533, Dca18555,
Dca18640, Dca187, Dca18823, Dca18825, Dca18920, Dca19067, Dca19136, Dca19159, Dca19335, Dca19355, Dca19423, Dca19439, Dca19550, Dca197, Dca19749, Dca19754, Dca19775, Dca19892, Dca19994, Dca200, Dca20020, Dca20075, Dca20157, Dca20318, Dca20319,
Dca20443, Dca20474, Dca20546, Dca20550, Dca20584, Dca2073, Dca20746, Dca20747, Dca20891, Dca21102, Dca21157, Dca21177, Dca21191, Dca21510, Dca21578, Dca21690, Dca21736, Dca21759, Dca21884, Dca21937, Dca21964, Dca22047, Dca2242, Dca22508, Dca22545,
Dca22583, Dca22678, Dca22739, Dca22740, Dca22954, Dca23, Dca23051, Dca23380, Dca23496, Dca23531, Dca23609, Dca23682, Dca23753, Dca23773, Dca24183, Dca24186, Dca25450, Dca25451, Dca25467, Dca25511, Dca25628, Dca25716, Dca25861, Dca25988, Dca26187,
Dca26220, Dca26361, Dca26560, Dca26663, Dca26764, Dca26803, Dca27163, Dca27207, Dca27235, Dca2732, Dca27400, Dca27469, Dca27490, Dca27524, Dca27525, Dca2781, Dca27896, Dca2805, Dca28074, Dca28081, Dca2822, Dca28249, Dca28303, Dca28353, Dca28491,
Dca28507, Dca28528, Dca28580, Dca28707, Dca2876, Dca28767, Dca28831, Dca2887, Dca28941, Dca28944, Dca29092, Dca29153, Dca29161, Dca29348, Dca29474, Dca29510, Dca29583, Dca29624, Dca2975, Dca29753, Dca30051, Dca30076, Dca30077, Dca30085, Dca30118,
Dca30198, Dca30243, Dca30335, Dca30514, Dca30805, Dca30838, Dca3114, Dca3128, Dca31330, Dca31542, Dca31624, Dca31640, Dca31788, Dca31802, Dca31899, Dca31988, Dca32043, Dca3209, Dca32233, Dca32715, Dca32717, Dca32828, Dca32909, Dca330, Dca3318,
Dca33296, Dca33420, Dca33748, Dca33870, Dca3391, Dca34205, Dca3422, Dca34347, Dca34484, Dca34685, Dca34731, Dca34805, Dca34850, Dca34945, Dca35108, Dca35265, Dca35570, Dca35579, Dca35621, Dca35863, Dca35938, Dca36130, Dca36143, Dca36175, Dca36232,
Dca36357, Dca3641, Dca36484, Dca3684, Dca36909, Dca37001, Dca37014, Dca37047, Dca37131, Dca37342, Dca3740, Dca37529, Dca37581, Dca37621, Dca37641, Dca37692, Dca37864, Dca37927, Dca37947, Dca37971, Dca38105, Dca38167, Dca38301, Dca38451, Dca38462,
Dca38464, Dca38527, Dca38599, Dca38719, Dca38731, Dca38746, Dca38968, Dca3897, Dca39156, Dca39499, Dca39543, Dca39580, Dca39627, Dca3964, Dca39654, Dca39692, Dca39713, Dca39882, Dca40172, Dca40330, Dca40593, Dca40698, Dca40961, Dca41074, Dca41148,
Dca41156, Dca41193, Dca41440, Dca41513, Dca41686, Dca41712, Dca41713, Dca41891, Dca42020, Dca42114, Dca42194, Dca4228, Dca4233, Dca42581, Dca42618, Dca42668, Dca42780, Dca4281, Dca43267, Dca43320, Dca43384, Dca43440, Dca43487, Dca43515, Dca43538,
Dca43701, Dca43749, Dca43837, Dca43873, Dca43896, Dca44272, Dca44343, Dca44499, Dca44514, Dca44520, Dca44677, Dca44813, Dca44899, Dca45016, Dca45018, Dca45253, Dca45342, Dca45379, Dca45384, Dca45583, Dca45585, Dca45690, Dca4574, Dca45802, Dca45857,
Dca45920, Dca46180, Dca46335, Dca46584, Dca46658, Dca46703, Dca46902, Dca46925, Dca46958, Dca47014, Dca47086, Dca47277, Dca4728, Dca47301, Dca4737, Dca47437, Dca475, Dca47533, Dca47582, Dca47587, Dca47727, Dca47879, Dca47895, Dca48015, Dca48068,
Dca48111, Dca48188, Dca48274, Dca48296, Dca48347, Dca48615, Dca48625, Dca48675, Dca48683, Dca48856, Dca48996, Dca49015, Dca49186, Dca49333, Dca4947, Dca49622, Dca49681, Dca49878, Dca49956, Dca50234, Dca50235, Dca50241, Dca50277, Dca50333, Dca50583,
Dca50586, Dca50614, Dca50958, Dca50972, Dca51131, Dca51428, Dca51808, Dca51874, Dca52082, Dca52170, Dca52199, Dca52228, Dca52302, Dca52393, Dca5245, Dca52479, Dca52538, Dca52568, Dca52727, Dca52740, Dca5284, Dca5302, Dca53065, Dca53233, Dca53253,
Dca53276, Dca53492, Dca53615, Dca53673, Dca53853, Dca53873, Dca53990, Dca53998, Dca54105, Dca5421, Dca54269, Dca54291, Dca54337, Dca54356, Dca54360, Dca54408, Dca54562, Dca54746, Dca54984, Dca55153, Dca55184, Dca55187, Dca55207, Dca55304, Dca55344,
Dca55396, Dca554, Dca55475, Dca55555, Dca55626, Dca55776, Dca55846, Dca55908, Dca55936, Dca56271, Dca56294, Dca56426, Dca56508, Dca5667, Dca5692, Dca56949, Dca5699, Dca57071, Dca57149, Dca57154, Dca57251, Dca57301, Dca57369, Dca57410, Dca57596,
Dca57678, Dca57682, Dca57725, Dca57985, Dca58038, Dca5807, Dca58276, Dca58464, Dca58542, Dca58736, Dca58738, Dca58791, Dca58948, Dca58972, Dca59014, Dca59171, Dca59206, Dca59350, Dca59405, Dca59474, Dca5955, Dca59589, Dca59671, Dca59715, Dca59779,
Dca60011, Dca60222, Dca60662, Dca60704, Dca60773, Dca60774, Dca60778, Dca60813, Dca60952, Dca60998, Dca61059, Dca61153, Dca61263, Dca61275, Dca61326, Dca61393, Dca61412, Dca61475, Dca61534, Dca61881, Dca6203, Dca62126, Dca62368, Dca62551, Dca62554,
Dca62594, Dca62607, Dca627, Dca6540, Dca6541, Dca655, Dca6572, Dca6733, Dca6988, Dca7146, Dca7176, Dca7258, Dca7309, Dca7390, Dca7413, Dca746, Dca8222, Dca8359, Dca8368, Dca847, Dca8812, Dca89, Dca9005, Dca9078, Dca9115,
Dca9190, Dca9267, Dca9284, Dca9315, Dca9327, Dca94, Dca9402, Dca9458, Dca9496, Dca9777, Dca9810, Dca9897, Dca9919
